L-valine degradation in Daphnia galeata

Class: Amino-acid degradation. Proteins placed by automatic annotation (unreviewed entries).

Member: 3-hydroxyisobutyrate dehydrogenase (EC 1.1.1.31). Genes: DGAL_LOCUS8788 (A0A8J2RR19)
  3-hydroxy-2-methylpropanoate + NAD(+) = 2-methyl-3-oxopropanoate + NADH + H(+) [RHEA:17681]
Member: 3-hydroxyisobutyryl-CoA hydrolase (EC 3.1.2.4). Genes: DGAL_LOCUS13014 (A0A8J2RVY9)
  3-hydroxy-2-methylpropanoyl-CoA + H2O = 3-hydroxy-2-methylpropanoate + CoA + H(+) [RHEA:20888]
